EMBL GEMs Bifidobacterium reuteri DSM 23975: Purine and Pyrimidine Biosynthesis
Organism: Bifidobacterium reuteri DSM 23975
23 reactions and 24 genes.
The model file names no subsystems; reactions are grouped by the subsystem or pathway that their identifiers have in BiGG, VMH, KEGG or MetaCyc, so a group may be only a fragment of its pathway.

1. Adenylosuccinate synthase (ADSS), EC 6.3.4.4
   L-Aspartate + GTP + IMP → N6-(1,2-Dicarboxyethyl)-AMP + GDP + 2 H+ + Phosphate  (cytosol)
   Genes: WP_044089486.1

2. Adenylsuccinate lyase (ADSL1r), EC 4.3.2.2
   N6-(1,2-Dicarboxyethyl)-AMP ⇌ AMP + Fumarate  (cytosol)
   Genes: WP_044088673.1

3. Adenylosuccinate lyase (ADSL2r), EC 4.3.2.2
   (S)-2-[5-Amino-1-(5-phospho-D-ribosyl)imidazole-4-carboxamido]succinate ⇌ 5-Amino-1-(5-Phospho-D-ribosyl)imidazole-4-carboxamide + Fumarate  (cytosol)
   Genes: WP_044088673.1

4. Phosphoribosylaminoimidazolecarboxamide formyltransferase (AICART), EC 2.1.2.3
   10-Formyltetrahydrofolate + 5-Amino-1-(5-Phospho-D-ribosyl)imidazole-4-carboxamide ⇌ 5-Formamido-1-(5-phospho-D-ribosyl)imidazole-4-carboxamide + 5,6,7,8-Tetrahydrofolate  (cytosol)
   Genes: WP_044088201.1

5. IMP cyclohydrolase (IMPC), EC 3.5.4.10
   H2O + IMP ⇌ 5-Formamido-1-(5-phospho-D-ribosyl)imidazole-4-carboxamide  (cytosol)
   Genes: WP_044088201.1

6. Phosphoribosylaminoimidazole carboxylase (AIRC2), EC 6.3.4.18
   5-amino-1-(5-phospho-D-ribosyl)imidazole + ATP + Bicarbonate → 5-phosphoribosyl-5-carboxyaminoimidazole + ADP + H+ + Phosphate  (cytosol)

7. Phosphoribosylaminoimidazole carboxylase (mutase rxn) (AIRC3), EC 5.4.99.18
   5-amino-1-(5-phospho-D-ribosyl)imidazole-4-carboxylate ⇌ 5-phosphoribosyl-5-carboxyaminoimidazole  (cytosol)
   Genes: WP_044089958.1

8. Aspartate carbamoyltransferase (ASPCT), EC 2.1.3.2
   L-Aspartate + Carbamoyl phosphate → N-Carbamoyl-L-aspartate + H+ + Phosphate  (cytosol)
   Genes: WP_044088275.1 and WP_044088277.1

9. Dihydroorotase (DHORTS), EC 3.5.2.3
   (S)-Dihydroorotate + H2O ⇌ N-Carbamoyl-L-aspartate + H+  (cytosol)
   Genes: WP_044088272.1

10. CTP synthase (glutamine) (CTPS2), EC 6.3.4.2
   ATP + L-Glutamine + H2O + UTP → ADP + CTP + L-Glutamate + 2 H+ + Phosphate  (cytosol)
   Genes: WP_044088362.1

11. Dihydroorotic acid (menaquinone-8) (DHORD5)
   (S)-Dihydroorotate + Menaquinone 8 → Menaquinol 8 + Orotate  (cytosol)
   Genes: WP_044090092.1

12. Orotate phosphoribosyltransferase (ORPT), EC 2.4.2.10
   Orotidine 5'-phosphate + Diphosphate ⇌ Orotate + 5-Phospho-alpha-D-ribose 1-diphosphate  (cytosol)
   Genes: WP_044088267.1

13. Glutamine phosphoribosyldiphosphate amidotransferase (GLUPRT), EC 2.4.2.14
   L-Glutamine + H2O + 5-Phospho-alpha-D-ribose 1-diphosphate → L-Glutamate + Diphosphate + 5-Phospho-beta-D-ribosylamine  (cytosol)
   Genes: WP_044088755.1 or WP_044089934.1

14. Phosphoribosylglycinamide synthase (PRAGSr), EC 6.3.4.13
   ATP + Glycine + 5-Phospho-beta-D-ribosylamine ⇌ ADP + N1-(5-Phospho-D-ribosyl)glycinamide + H+ + Phosphate  (cytosol)
   Genes: WP_044095765.1

15. GAR transformylase-T (GART), EC 2.1.2.-
   ATP + Formate + N1-(5-Phospho-D-ribosyl)glycinamide → ADP + N2-Formyl-N1-(5-phospho-D-ribosyl)glycinamide + H+ + Phosphate  (cytosol)
   Genes: WP_044089924.1

16. Phosphoribosylformylglycinamidine synthase (PRFGS), EC 6.3.5.3
   ATP + N2-Formyl-N1-(5-phospho-D-ribosyl)glycinamide + L-Glutamine + H2O → ADP + 2-(Formamido)-N1-(5-phospho-D-ribosyl)acetamidine + L-Glutamate + H+ + Phosphate  (cytosol)
   Genes: WP_044089928.1

17. Dihydoorotic acid dehydrogenase  irreversible (DHORDi), EC 1.3.99.11
   (S)-Dihydroorotate + O2 → Hydrogen peroxide + Orotate  (cytosol)
   Genes: WP_044089885.1 or WP_044090092.1 or (WP_044088268.1 and WP_044088269.1)

18. IMP dehydrogenase (IMPD), EC 1.1.1.205
   H2O + IMP + NAD+ → H+ + NADH + Xanthosine 5'-phosphate  (cytosol)
   Genes: WP_044088345.1 or WP_044090212.1

19. GMP synthase (GMPS), EC 6.3.5.2
   ATP + Ammonium + Xanthosine 5'-phosphate → AMP + GMP + 2 H+ + Diphosphate  (cytosol)
   Genes: WP_044089598.1

20. Guanylate kinase  GMPdATP (GK2), EC 2.7.4.8
   DATP + GMP ⇌ DADP + GDP  (cytosol)
   Genes: WP_081886535.1

21. GMP synthase (GMPS2), EC 6.3.5.2
   ATP + L-Glutamine + H2O + Xanthosine 5'-phosphate → AMP + L-Glutamate + GMP + 2 H+ + Diphosphate  (cytosol)
   Genes: WP_044088504.1 or WP_044089598.1

22. Orotidine-5'-phosphate decarboxylase (OMPDC), EC 4.1.1.23
   H+ + Orotidine 5'-phosphate → CO2 + UMP  (cytosol)
   Genes: WP_044088271.1

23. Phosphoribosylaminoimidazolesuccinocarboxamide synthase (PRASCSi), EC 6.3.2.6
   5-amino-1-(5-phospho-D-ribosyl)imidazole-4-carboxylate + L-Aspartate + ATP → (S)-2-[5-Amino-1-(5-phospho-D-ribosyl)imidazole-4-carboxamido]succinate + ADP + H+ + Phosphate  (cytosol)

Genes: WP_044088673.1, WP_044089486.1, WP_044088201.1, WP_044089958.1, WP_044088275.1, WP_044088277.1, WP_044088362.1, WP_044090092.1, WP_044089885.1, WP_044088268.1, WP_044088269.1, WP_044088272.1, WP_044089924.1, WP_081886535.1, WP_044088755.1, WP_044089934.1, WP_044089598.1, WP_044088504.1, WP_044088345.1, WP_044090212.1, WP_044088271.1, WP_044088267.1, WP_044095765.1, WP_044089928.1